Organism: Fibroporia radiculosa. Proteins placed by automatic annotation (unreviewed entries).

Sub-pathway: CTP from cytidine
Step 1 of 3: uridine/cytidine kinase (EC 2.7.1.48). Genes: FIBRA_06472 (J4IBA1)
  uridine + ATP = UMP + ADP + H(+) [RHEA:16825]
  cytidine + ATP = CMP + ADP + H(+) [RHEA:24674]

Pathway: CTP biosynthesis via salvage pathway (pyrimidine metabolism) in Fibroporia radiculosa.
